Vitamin B6 metabolism in Staphylococcus succinus subsp casei DSM 15096
Subsystem of AGORA2 Staphylococcus succinus subsp casei DSM 15096, a genome-scale metabolic model of Staphylococcus succinus subsp casei DSM 15096, version 2.01. It holds 3 reactions and 4 genes.

1. 4-Hydroxy-L-threonine synthase, EC 4.2.3.1
   H2O + O-Phospho-4-hydroxy-L-threonine => 4-Hydroxy-L-threonine + phosphate  (cytosol)
   Genes: CD110_RS07815

2. Erythrose 4-phosphate dehydrogenase, EC 1.2.1.72
   D-Erythrose 4-phosphate + H2O + NAD+ <=> 4-Phospho-D-erythronate + 2 H+ + NADH  (cytosol)
   Genes: CD110_RS11115

3. Pyridoxine biosynthesis glutamine amidotransferase, EC 2.4.2.-
   Glyceraldehyde 3-phosphate + L-glutamine + D-ribulose 5-phosphate(2-) => L-glutamate + 3 H2O + H+ + phosphate + Pyridoxal 5-phosphate  (cytosol)
   Genes: CD110_RS00015 or CD110_RS00010

Genes: CD110_RS07815, CD110_RS11115, CD110_RS00015, CD110_RS00010